N(7)-methylguanine-tRNA biosynthesis in Achromobacter anxifer

Class: tRNA modification. Proteins placed by automatic annotation (unreviewed entries).

Member: tRNA (guanine(46)-N(7))-methyltransferase (EC 2.1.1.33). Genes: trmB (LMG26858_02215, A0A6S7CRF8)
  guanosine(46) in tRNA + S-adenosyl-L-methionine = N(7)-methylguanosine(46) in tRNA + S-adenosyl-L-homocysteine [RHEA:42708]
